Organism: Tetraodon nigroviridis. Proteins placed by automatic annotation (unreviewed entries).

Sub-pathway: lanosterol from farnesyl diphosphate
Step 1 of 3: squalene synthase (EC 2.5.1.21). Genes: ENSTNIG00000016370.1 (H3DG23)
  2 (2E,6E)-farnesyl diphosphate + NADPH + H(+) = squalene + 2 diphosphate + NADP(+) [RHEA:32295]
  2 (2E,6E)-farnesyl diphosphate + NADH + H(+) = squalene + 2 diphosphate + NAD(+) [RHEA:32299]
  2 (2E,6E)-farnesyl diphosphate = presqualene diphosphate + diphosphate [RHEA:22672]
  presqualene diphosphate + NADPH + H(+) = squalene + diphosphate + NADP(+) [RHEA:22232]
  presqualene diphosphate + NADH + H(+) = squalene + diphosphate + NAD(+) [RHEA:22228]
Step 2 of 3: squalene monooxygenase (EC 1.14.14.17). Genes: ENSTNIG00000008208.1 (H3CS01)
  squalene + reduced [NADPH--hemoprotein reductase] + O2 = (S)-2,3-epoxysqualene + oxidized [NADPH--hemoprotein reductase] + H2O + H(+) [RHEA:25282]

Pathway: lanosterol biosynthesis (terpene metabolism) in Tetraodon nigroviridis.
